Photobacterium_phosphoreum_MAG_02_testmultiplegenomes (TheMEMOLab/SalmonMicrobialGenomeAtlas_SMGA): Glycerophospholipid metabolism
Organism: Photobacterium phosphoreum
5 reactions and 6 genes.
The model file names no subsystems; reactions are grouped by the subsystem or pathway that their identifiers have in BiGG, VMH, KEGG or MetaCyc, so a group may be only a fragment of its pathway.

1. sn Glycero 3 phosphocholine glycerophosphohydrolase, EC 3.1.4.2, 3.1.4.46
   H2O + Sn-Glycero-3-phosphocholine => H+ + Glycerol 3-phosphate + Choline  (cytosol)
   Genes: Photobacterium_phosphoreum_MAG_02__testmultiplegenomes.RAST.CDS.278 or Photobacterium_phosphoreum_MAG_02__testmultiplegenomes.RAST.CDS.2487

2. sn Glycerol 3 phosphate NAD plus 2 oxidoreductase, EC 1.1.1.8, 1.1.1.94
   NAD+ + Glycerol 3-phosphate <=> H+ + NADH + Dihydroxyacetone phosphate  (cytosol)
   Genes: Photobacterium_phosphoreum_MAG_02__testmultiplegenomes.RAST.CDS.771

3. sn Glycerol 3 phosphate NADP plus 2 oxidoreductase, EC 1.1.1.94
   NADP+ + Glycerol 3-phosphate <=> H+ + NADPH + Dihydroxyacetone phosphate  (cytosol)
   Genes: Photobacterium_phosphoreum_MAG_02__testmultiplegenomes.RAST.CDS.771

4. sn Glycerol 3 phosphate acceptor 2 oxidoreductase, EC 1.1.5.3, 1.1.99.5
   H+ + FAD + Glycerol 3-phosphate <=> FADH2 + Dihydroxyacetone phosphate  (cytosol)
   Genes: Photobacterium_phosphoreum_MAG_02__testmultiplegenomes.RAST.CDS.4031 or Photobacterium_phosphoreum_MAG_02__testmultiplegenomes.RAST.CDS.4032 or Photobacterium_phosphoreum_MAG_02__testmultiplegenomes.RAST.CDS.700

5. sn Glycero 3 phosphoethanolamine glycerophosphohydrolase, EC 3.1.4.2, 3.1.4.46
   H2O + Sn-Glycero-3-phosphoethanolamine => H+ + Glycerol 3-phosphate + Ethanolamine  (cytosol)
   Genes: Photobacterium_phosphoreum_MAG_02__testmultiplegenomes.RAST.CDS.278 or Photobacterium_phosphoreum_MAG_02__testmultiplegenomes.RAST.CDS.2487